# Inositol phosphate metabolism - Hydrogenophaga taeniospiralis
KEGG pathway htn00562
Organism: Hydrogenophaga taeniospiralis (Prokaryotes > Bacteria > Betaproteobacteria > Hydrogenophaga)
The steps and any description are KEGG's general ones. This genome's genes are matched to them by orthology.
Class: Metabolism > Carbohydrate metabolism

[Reactions]
- 1D-myo-Inositol 3-phosphate => myo-Inositol. 1D-myo-Inositol 3-phosphate + H2O <=> myo-Inositol + Orthophosphate (R01187, EC 3.1.3.25). Catalysed by myo-inositol-1(or 4)-monophosphatase: KI616_19160.
- Inositol 1-phosphate => myo-Inositol. Inositol 1-phosphate + H2O <=> myo-Inositol + Orthophosphate (R01185, EC 3.1.3.25). Catalysed by myo-inositol-1(or 4)-monophosphatase: KI616_19160.
- 3-Oxopropanoate => Acetyl-CoA. 3-Oxopropanoate + CoA + NAD+ <=> Acetyl-CoA + CO2 + NADH + H+ (R00705, EC 1.2.1.18, 1.2.1.27). Catalysed by malonate-semialdehyde dehydrogenase (acetylating) / methylmalonate-semialdehyde dehydrogenase: KI616_25495.
- 3-Oxopropanoate => Acetyl-CoA. 3-Oxopropanoate + CoA + NADP+ <=> Acetyl-CoA + CO2 + NADPH + H+ (R00706, EC 1.2.1.18). Catalysed by malonate-semialdehyde dehydrogenase (acetylating) / methylmalonate-semialdehyde dehydrogenase: KI616_25495.
- Glycerone phosphate => D-Glyceraldehyde 3-phosphate. D-Glyceraldehyde 3-phosphate <=> Glycerone phosphate (R01015, EC 5.3.1.1). Catalysed by triosephosphate isomerase (TIM): tpiA (KI616_18850).
- myo-Inositol 4-phosphate => myo-Inositol. myo-Inositol 4-phosphate + H2O <=> myo-Inositol + Orthophosphate (R01186, EC 3.1.3.25). Catalysed by myo-inositol-1(or 4)-monophosphatase: KI616_19160.
